Valine, leucine and isoleucine degradation in unclassified Eisenbergiella (metagenomic species pangenome msp_0085)
Subsystem of Gut microbiome atlas model msp_0085, a genome-scale metabolic model of unclassified Eisenbergiella (metagenomic species pangenome msp_0085). It holds 10 reactions.
The model file names no subsystems; reactions are grouped by the subsystem or pathway that their identifiers have in BiGG, VMH, KEGG or MetaCyc, so a group may be only a fragment of its pathway.

1. L-Leucine:2-oxoglutarate aminotransferase, EC 2.6.1.42, 2.6.1.6, 2.6.1.67
   2-Oxoglutarate + L-Leucine <-> L-Glutamate + 4MOP  (cytosol)

2. L-Valine:2-oxoglutarate aminotransferase, EC 2.6.1.42, 2.6.1.6
   2-Oxoglutarate + L-Valine <-> L-Glutamate + 3-Methyl-2-oxobutanoate  (cytosol)

3. L-Isoleucine:2-oxoglutarate aminotransferase, EC 2.6.1.42
   2-Oxoglutarate + L-Isoleucine <-> L-Glutamate + 3MOP  (cytosol)

4. (S)-3-methyl-2-oxopentanoate:ferredoxin oxidoreductase(decarboxylating, EC 1.2.7.7
   CoA + 3MOP + 2 Oxidizedferredoxin <-> CO2 + H+ + 2-Methylbutyryl-CoA + 2 Reducedferredoxin  (cytosol)

5. 3-methyl-2-oxobutanoate:ferredoxin oxidoreductase(decarboxylating, EC 1.2.7.7
   CoA + 3-Methyl-2-oxobutanoate + 2 Oxidizedferredoxin <-> CO2 + H+ + Isobutyryl-CoA + 2 Reducedferredoxin  (cytosol)

6. 4-methyl-2-oxopentanoate:ferredoxin oxidoreductase (decarboxylating, EC 1.2.7.7
   CoA + 4MOP + 2 Oxidizedferredoxin <-> CO2 + H+ + Isovaleryl-CoA + 2 Reducedferredoxin  (cytosol)

7. Propanoyl-CoA:carbon-dioxide ligase (ADP-forming), EC 6.4.1.3
   ATP + Propionyl-CoA + H2CO3 -> ADP + Phosphate + H+ + D-methylmalonyl-CoA  (cytosol)

8. (R)-2-Methyl-3-oxopropanoyl-CoA 2-epimerase, EC 5.1.99.1
   L-methylmalonyl-CoA <-> D-methylmalonyl-CoA  (cytosol)

9. (S)-Methylmalonate semialdehyde:NAD+ oxidoreductase, EC 1.2.1.3
   H2O + NAD + 3-Oxo-2-methylpropanoate -> NADH + 2 H+ + Methylmalonate  (cytosol)

10. 3-Methylbutanoyl-CoA:(acceptor) 2,3-oxidoreductase, EC 1.3.99.3, 1.3.99.10
   FADH2 + Dimethylacryloyl-CoA -> FAD + Isovaleryl-CoA  (cytosol)